Gut microbiome atlas model msp_0442: Carbon fixation in photosynthetic organisms
Organism: unclassified Flavonifractor (metagenomic species pangenome msp_0442)
3 reactions.
The model file names no subsystems; reactions are grouped by the subsystem or pathway that their identifiers have in BiGG, VMH, KEGG or MetaCyc, so a group may be only a fragment of its pathway.

1. D-Fructose-6-phosphate D-erythrose-4-phosphate-lyase (rxn00548), EC 4.1.2.9, 4.1.2.22
   Phosphate + H+ + D-fructose-6-phosphate → H2O + Acetylphosphate + D-Erythrose4-phosphate  (cytosol)

2. D-Fructose 6-phosphate:D-glyceraldehyde-3-phosphate glycolaldehyde (rxn00785), EC 2.2.1.1
   D-fructose-6-phosphate + Glyceraldehyde3-phosphate ⇌ D-Xylulose5-phosphate + D-Erythrose4-phosphate  (cytosol)

3. Sedoheptulose 1,7-bisphosphate D-glyceraldehyde-3-phosphate-lyase (rxn01334), EC 4.1.2.13
   Sedoheptulose 1,7-bisphosphate ⇌ Glycerone-phosphate + D-Erythrose4-phosphate  (cytosol)